Solute transport > carrier-mediated transport > BART superfamily > BASS family > small solute transporter (BASS)
Marchantia polymorpha, MapMan bin assignment (MapMan store resource 538)

Identifier: 24.2.5.1.2
Parent bin: Solute transport > carrier-mediated transport > BART superfamily > BASS family

Genes assigned to this bin (1):
- mapoly0046s0115
